Vipas39
Organism: Rattus norvegicus (translated from human by orthology)
Evidence: text mining, prediction, high-throughput screens or automatic expansion of pathway diagrams; not curated as such by hand
Identifier: A0A8I6A249

Text-mined or predicted regulation:
1. Csnk1e acts on Vipas39 [NetworKIN; PMID 17570479]
2. Fyn acts on Vipas39 [NetworKIN; PMID 17570479]
3. Transcription factors without a cited paper, each regulates transcription of Vipas39: A6IYS9 [ReMap, DoRothEA confidence D]; Egr1, Ets1, Gata3, Tfap2c [PAZAR, DoRothEA confidence D]; Six5 [ENCODE-proximal]